Chorismate biosynthesis in Haloferax mediterranei ATCC 33500

Class: Metabolic intermediate biosynthesis. Proteins placed by automatic annotation (unreviewed entries).

Sub-pathway: chorismate from D-erythrose 4-phosphate and phosphoenolpyruvate
Step 3 of 7: 3-dehydroquinate dehydratase (EC 4.2.1.10). Genes: aroD (C439_06680, I3R2M2)
  3-dehydroquinate = 3-dehydroshikimate + H2O [RHEA:21096]
Step 4 of 7: shikimate dehydrogenase (NADP(+)) (EC 1.1.1.25). Genes: aroE (C439_07105, I3R2D5)
  shikimate + NADP(+) = 3-dehydroshikimate + NADPH + H(+) [RHEA:17737]
Step 5 of 7: shikimate kinase (EC 2.7.1.71). Genes: aroK (C439_03483, I3R4F1)
  shikimate + ATP = 3-phosphoshikimate + ADP + H(+) [RHEA:13121]
Step 6 of 7: 3-phosphoshikimate 1-carboxyvinyltransferase (EC 2.5.1.19). Genes: aroA (C439_03623, I3R4C5)
  3-phosphoshikimate + phosphoenolpyruvate = 5-O-(1-carboxyvinyl)-3-phosphoshikimate + phosphate [RHEA:21256]
Step 7 of 7: chorismate synthase (EC 4.2.3.5). Genes: aroC (C439_03638, I3R4C2)
  5-O-(1-carboxyvinyl)-3-phosphoshikimate = chorismate + phosphate [RHEA:21020]
